Protein homeostasis > ubiquitin-proteasome system > N-degron pathways > Pro/N-degron pathway > GID ubiquitination complex > component GID5
Triticum aestivum, MapMan bin assignment (PLAZA 5.0)

Identifier: 19.2.1.3.1.5
Parent bin: Protein homeostasis > ubiquitin-proteasome system > N-degron pathways > Pro/N-degron pathway > GID ubiquitination complex

Genes assigned to this bin (3):
- LOC123097249 (armadillo repeat-containing protein 8)
- LOC123085947 (armadillo repeat-containing protein 8)
- LOC123091812 (armadillo repeat-containing protein 8)
